Bacteriochlorophyll biosynthesis in Roseivivax halodurans JCM 10272

Class: Porphyrin-containing compound metabolism. Proteins placed by automatic annotation (unreviewed entries).

Member: magnesium chelatase (EC 6.6.1.1). Genes: OCH239_12160 (X7ELB5)
  protoporphyrin IX + Mg(2+) + ATP + H2O = Mg-protoporphyrin IX + ADP + phosphate + 3 H(+) [RHEA:13961]
Other members. Genes: OCH239_11460 (X7EI62), OCH239_11455 (X7EKW9)
